Retinol metabolism - Caretta caretta (Loggerhead turtle)
KEGG pathway ccay00830
Organism: Caretta caretta (Loggerhead turtle) (Eukaryotes > Animals > Reptiles > Testudines)
Projected from a reference pathway through KEGG orthologs, so not all of it need apply to this organism.
Class: Metabolism > Metabolism of cofactors and vitamins

## Reactions
  beta-Carotene => Retinal. beta-Carotene + Oxygen <=> 2 Retinal (R00032, EC 1.13.11.63). Catalysed by beta-carotene 15,15'-dioxygenase: BCO1 (125620627).
  Retinal => Retinoate. Retinal + NAD+ + H2O <=> Retinoate + NADH + H+ (R02123, EC 1.2.1.36). Catalysed by retinal dehydrogenase: ALDH1A1 (125637081), ALDH1A2 (125643925), ALDH1A3 (125644143).
  Retinoate => all-trans-Retinoyl-beta-glucuronide. Retinoate + UDP-glucuronate <=> all-trans-Retinoyl-beta-glucuronide + UDP (R02902, EC 2.4.1.17). Catalysed by glucuronosyltransferase: 125635102, 125644954, 125644956.
  Retinoate => all-trans-18-Hydroxyretinoic acid. Retinoate + [Reduced NADPH---hemoprotein reductase] + Oxygen <=> all-trans-18-Hydroxyretinoic acid + [Oxidized NADPH---hemoprotein reductase] + H2O (R08390, EC 1.14.14.1, 1.14.14.-). Catalysed by cytochrome P450 family 2 subfamily C: 125621101; cytochrome P450 family 3 subfamily A: 125643929, 125644066, 125644068; cytochrome P450 family 26 subfamily A: CYP26A1 (125640310); cytochrome P450 family 26 subfamily B: CYP26B1 (125635146); cytochrome P450 family 26 subfamily C: CYP26C1 (125640311).
  Retinoate => all-trans-5,6-Epoxyretinoic acid. Retinoate + NADPH + H+ + Oxygen <=> all-trans-5,6-Epoxyretinoic acid + NADP+ + H2O (R08391, EC 1.14.14.1). Catalysed by cytochrome P450 family 3 subfamily A: 125643929, 125644066, 125644068.
  Retinoate => all-trans-4-Hydroxyretinoic acid. Retinoate + [Reduced NADPH---hemoprotein reductase] + Oxygen <=> all-trans-4-Hydroxyretinoic acid + [Oxidized NADPH---hemoprotein reductase] + H2O (R08392, EC 1.14.14.1, 1.14.14.-). Catalysed by cytochrome P450 family 2 subfamily C: 125621101; cytochrome P450 family 2 subfamily W1: CYP2W1 (125643934); cytochrome P450 family 3 subfamily A: 125643929, 125644066, 125644068; cytochrome P450 family 26 subfamily A: CYP26A1; cytochrome P450 family 26 subfamily B: CYP26B1; cytochrome P450 family 26 subfamily C: CYP26C1.
  Retinal => Retinoate. Retinal + Oxygen + H2O <=> Retinoate + Hydrogen peroxide (R02125, EC 1.2.3.1). Catalysed by aldehyde oxidase: 125644844, 125644845.
  11-cis-Retinal <=> 11-cis-Retinol. 11-cis-Retinol + NAD+ <=> 11-cis-Retinal + NADH + H+ (R03048, EC 1.1.1.315, 1.1.1.-). Catalysed by 11-cis-retinol dehydrogenase / 3alpha-hydroxysteroid dehydrogenase: RDH5 (125627463); retinol dehydrogenase 10: 125622253, RDH10 (125632559).
  11-cis-Retinol => 11-cis-Retinyl palmitate. Palmitoyl-CoA + 11-cis-Retinol <=> CoA + 11-cis-Retinyl palmitate (R08381, EC 2.3.1.76). Catalysed by diacylglycerol O-acyltransferase 1: DGAT1 (125631090), 125645300.
  11-cis-Retinol => 11-cis-Retinyl palmitate. Palmitoylphosphatidylcholine + 11-cis-Retinol <=> 11-cis-Retinyl palmitate + 2-Acyl-sn-glycero-3-phosphocholine (R08389, EC 2.3.1.135). Catalysed by phosphatidylcholine-retinol O-acyltransferase: LRAT (125635587).
  11-cis-Retinal <=> 11-cis-Retinol. 11-cis-Retinol + NADP+ <=> 11-cis-Retinal + NADPH + H+ (R08380, EC 1.1.1.-). Catalysed by retinol dehydrogenase 10: 125622253, RDH10.
  9-cis-Retinol <=> 9-cis-Retinal. 9-cis-Retinol + NAD+ <=> 9-cis-Retinal + NADH + H+ (R08382, EC 1.1.1.315). Catalysed by 11-cis-retinol dehydrogenase / 3alpha-hydroxysteroid dehydrogenase: RDH5.
  9-cis-Retinal => 9-cis-Retinoic acid. 9-cis-Retinal + Oxygen + H2O <=> 9-cis-Retinoic acid + Hydrogen peroxide (R08384, EC 1.2.3.1). Catalysed by aldehyde oxidase: 125644844, 125644845.
  9-cis-Retinal => 9-cis-Retinoic acid. 9-cis-Retinal + NAD+ + H2O <=> 9-cis-Retinoic acid + NADH + H+ (R08385, EC 1.2.1.36). Catalysed by retinal dehydrogenase: ALDH1A1, ALDH1A2, ALDH1A3.
  9-cis-Retinol <=> 9-cis-Retinal. 9-cis-Retinol + NADP+ <=> 9-cis-Retinal + NADPH + H+ (R08383, EC 1.1.1.-). Catalysed by dehydrogenase/reductase SDR family member 4: 125621993; retinol dehydrogenase 12: 125638387.
  Retinol <=> Retinal. Retinol + NAD+ <=> Retinal + NADH + H+ (R02124, EC 1.1.1.1, 1.1.1.105). Catalysed by S-(hydroxymethyl)glutathione dehydrogenase / alcohol dehydrogenase: 125635254; retinol dehydrogenase / 3alpha-hydroxysteroid dehydrogenase: DHRS9 (125645122); retinol dehydrogenase 16: 125627850; 17beta-estradiol 17-dehydrogenase / all-trans-retinol dehydrogenase (NAD+) / 3alpha(17beta)-hydroxysteroid dehydrogenase (NAD+): 125627856; alcohol dehydrogenase 1/7: 125635221, 125635231; alcohol dehydrogenase 4: 125635776; all-trans-retinol dehydrogenase (NAD+): 125632471, 125632473; dehydrogenase/reductase SDR family member 7C: DHRS7C (125621291).
  Retinol => Retinyl ester. Acyl-CoA + Retinol <=> CoA + Retinyl ester (R02366, EC 2.3.1.76). Catalysed by diacylglycerol O-acyltransferase 1: DGAT1, 125645300.
  Retinyl ester => Retinol. Retinyl palmitate + H2O <=> Retinol + Hexadecanoic acid (R02368, EC 3.1.1.-). Catalysed by patatin-like phospholipase domain-containing protein 4: PNPLA4 (125641016).
  Retinol <=> Retinyl palmitate. Palmitoyl-CoA + Retinol <=> CoA + Retinyl palmitate (R02367, EC 2.3.1.76). Catalysed by diacylglycerol O-acyltransferase 1: DGAT1, 125645300.
  Retinol => all-trans-13,14-Dihydroretinol. all-trans-13,14-Dihydroretinol + Acceptor <=> Retinol + Reduced acceptor (R07163, EC 1.3.99.23). Catalysed by all-trans-retinol 13,14-reductase: RETSAT (125626491), 125626763.
  Retinol <=> Retinal. Retinol + NADP+ <=> Retinal + NADPH + H+ (R08379, EC 1.1.1.300, 1.1.1.-). Catalysed by short-chain dehydrogenase/reductase 3: DHRS3 (125624544); dehydrogenase/reductase SDR family member 4: 125621993; retinol dehydrogenase 8: 125626781, 125628929, 125641788; retinol dehydrogenase 10: 125622253, RDH10; retinol dehydrogenase 12: 125638387.
  Retinol => Retinyl ester. Phosphatidylcholine + Retinol <=> 2-Acyl-sn-glycero-3-phosphocholine + Retinyl ester (R08387, EC 2.3.1.135). Catalysed by phosphatidylcholine-retinol O-acyltransferase: LRAT.
  Retinyl ester => 11-cis-Retinol. Retinyl ester + H2O <=> 11-cis-Retinol + Fatty acid (R08388, EC 3.1.1.64). Catalysed by retinoid isomerohydrolase / lutein isomerase: RPE65 (125640890).
  Retinol => all-trans-3,4-Didehydroretinol. Retinol + 2 Reduced adrenal ferredoxin + 2 H+ + Oxygen <=> all-trans-3,4-Didehydroretinol + 2 Oxidized adrenal ferredoxin + 2 H2O (R11952, EC 1.14.19.53). Catalysed by all-trans-retinol 3,4-desaturase: CYP27C1 (125645045).
